Glutathione biosynthesis in Anhinga rufa

Class: Sulfur metabolism. Proteins placed by automatic annotation (unreviewed entries).

Sub-pathway: glutathione from L-cysteine and L-glutamate
Step 2 of 2: glutathione synthase (EC 6.3.2.3). Genes: Gss (ANHRUF_R01865, A0A7L3GFE3)
  gamma-L-glutamyl-L-cysteine + glycine + ATP = glutathione + ADP + phosphate + H(+) [RHEA:13557]
  gamma-L-glutamyl-(2S)-2-aminobutanoate + glycine + ATP = ophthalmate + ADP + phosphate + H(+) [RHEA:72075]

Not placed at a step:
Other members. Genes: Gclm (ANHRUF_R04762, A0A7L3GMH9)
